MapMan bin: RNA processing > pre-RNA splicing > U2-type-intron-specific major spliceosome > U1 small nuclear ribonucleoprotein particle (snRNP) > protein factor (U1-70K)
Species: Arabidopsis thaliana
Database: MapMan bin assignment (MapMan store resource 532)
Identifier: 16.1.1.1.1
Parent bin: RNA processing > pre-RNA splicing > U2-type-intron-specific major spliceosome > U1 small nuclear ribonucleoprotein particle (snRNP)

Genes assigned to this bin (1):
- U1-70K (U1 small nuclear ribonucleoprotein-70K)
